(R)-pantothenate biosynthesis in Streptomyces tsukubensis NRRL18488

Class: Cofactor biosynthesis. Proteins placed by automatic annotation (unreviewed entries).

Sub-pathway: (R)-pantoate from 3-methyl-2-oxobutanoate
Step 1 of 2: 3-methyl-2-oxobutanoate hydroxymethyltransferase (EC 2.1.2.11). Genes: panB (STSU_025955, I2MXC2)
  (6R)-5,10-methylene-5,6,7,8-tetrahydrofolate + 3-methyl-2-oxobutanoate + H2O = 2-dehydropantoate + (6S)-5,6,7,8-tetrahydrofolate [RHEA:11824]

Sub-pathway: beta-alanine from L-aspartate
Step 1 of 1: aspartate 1-decarboxylase (EC 4.1.1.11). Genes: panD (STSU_002695, I2NAJ8)
  L-aspartate + H(+) = beta-alanine + CO2 [RHEA:19497]

Sub-pathway: (R)-pantothenate from (R)-pantoate and beta-alanine
Step 1 of 1: pantoate--beta-alanine ligase (AMP-forming) (EC 6.3.2.1). Genes: panC (STSU_014750, I2N3P0)
  (R)-pantoate + beta-alanine + ATP = (R)-pantothenate + AMP + diphosphate + H(+) [RHEA:10912]
